A KEGG organism pathway
Organism: Methanococcus maripaludis OS7 (Prokaryotes > Archaea > Methanobacteriota > Methanococcus)
Projected from a reference pathway through KEGG orthologs, so not all of it need apply to this organism.

[Reactions]
  3-Oxohexanoyl-CoA <=> Butanoyl-CoA + Acetyl-CoA. Acetyl-CoA + Butanoyl-CoA <=> CoA + 3-Oxohexanoyl-CoA (R01177, EC 2.3.1.9). Catalysed by acetyl-CoA C-acetyltransferase: MMOS7_13200.
  Acetoacetyl-CoA <=> Acetyl-CoA. 2 Acetyl-CoA <=> CoA + Acetoacetyl-CoA (R00238, EC 2.3.1.9). Catalysed by acetyl-CoA C-acetyltransferase: MMOS7_13200.
  Primary alcohol <=> Aldehyde. Primary alcohol + NAD+ <=> Aldehyde + NADH + H+ (R00623, EC 1.1.1.1). Catalysed by alcohol dehydrogenase: MMOS7_08580.

The pathway described above: Fatty acid degradation - Methanococcus maripaludis OS7
KEGG pathway mmao00071
Class: Metabolism > Lipid metabolism
